Organism: Roseospira goensis. Proteins placed by automatic annotation (unreviewed entries).

Member: tRNA-guanosine(34) preQ1 transglycosylase (EC 2.4.2.29). Genes: tgt (GGD88_001721, A0A7W6RZC0)
  7-aminomethyl-7-carbaguanine + guanosine(34) in tRNA = 7-aminomethyl-7-carbaguanosine(34) in tRNA + guanine [RHEA:24104]
Member: S-adenosylmethionine:tRNA ribosyltransferase-isomerase (EC 2.4.99.17). Genes: queA (GGD88_000937, A0A7W6RYT7)
  7-aminomethyl-7-carbaguanosine(34) in tRNA + S-adenosyl-L-methionine = epoxyqueuosine(34) in tRNA + adenine + L-methionine + 2 H(+) [RHEA:32155]
Member: epoxyqueuosine reductase (EC 1.17.99.6). Genes: queG (GGD88_001820, A0A7W6WKG8)
  epoxyqueuosine(34) in tRNA + AH2 = queuosine(34) in tRNA + A + H2O [RHEA:32159]

Pathway: tRNA-queuosine biosynthesis (trna modification) in Roseospira goensis.
